Lipoprotein biosynthesis (diacylglyceryl transfer) in Spiroplasma syrphidicola EA-1

Class: Protein modification. Proteins placed by automatic annotation (unreviewed entries).

Member: phosphatidylglycerol--prolipoprotein diacylglyceryl transferase (EC 2.5.1.145). Genes: lgt (SSYRP_v1c03330, R4U3E6)
  L-cysteinyl-[prolipoprotein] + a 1,2-diacyl-sn-glycero-3-phospho-(1'-sn-glycerol) = an S-1,2-diacyl-sn-glyceryl-L-cysteinyl-[prolipoprotein] + sn-glycerol 1-phosphate + H(+) [RHEA:56712]
